Ribosome - Haliovirga abyssi
KEGG pathway haby03010
Organism: Haliovirga abyssi (Prokaryotes > Bacteria > Fusobacteriota > Haliovirga)
Genes are placed on KEGG's reference pathway by orthology. The organism may not use every step.
Class: Genetic Information Processing > Translation

[Genes]
  HLVA_04500: hypothetical protein [K02945]
  rpsB (HLVA_02340): 30S ribosomal protein S2 [K02967]
  rpsC (HLVA_00980): 30S ribosomal protein S3 [K02982]
  rpsD (HLVA_01180): 30S ribosomal protein S4 [K02986]
  rpsE (HLVA_01090): 30S ribosomal protein S5 [K02988]
  rpsF (HLVA_01740): 30S ribosomal protein S6 [K02990]
  rpsG (HLVA_00880): 30S ribosomal protein S7 [K02992]
  rpsH (HLVA_01060): 30S ribosomal protein S8 [K02994]
  rpsI (HLVA_13740): 30S ribosomal protein S9 [K02996]
  rpsJ (HLVA_00910): 30S ribosomal protein S10 [K02946]
  rpsK (HLVA_01170): 30S ribosomal protein S11 [K02948]
  rpsL (HLVA_00870): 30S ribosomal protein S12 [K02950]
  rpsM (HLVA_01160): 30S ribosomal protein S13 [K02952]
  HLVA_01050: 30S ribosomal protein S14 [K02954]
  rpsO (HLVA_05550): 30S ribosomal protein S15 [K02956]
  rpsP (HLVA_15600): 30S ribosomal protein S16 [K02959]
  rpsQ (HLVA_01010): 30S ribosomal protein S17 [K02961]
  rpsR (HLVA_01760): 30S ribosomal protein S18 [K02963]
  rpsS (HLVA_00960): 30S ribosomal protein S19 [K02965]
  rpsT (HLVA_10370): 30S ribosomal protein S20 [K02968]
  rpsU (HLVA_10340): 30S ribosomal protein S21 [K02970]
  rplA (HLVA_18610): 50S ribosomal protein L1 [K02863]
  rplB (HLVA_00950): 50S ribosomal protein L2 [K02886]
  rplC (HLVA_00920): 50S ribosomal protein L3 [K02906]
  rplD (HLVA_00930): 50S ribosomal protein L4 [K02926]
  rplE (HLVA_01040): 50S ribosomal protein L5 [K02931]
  rplF (HLVA_01070): 50S ribosomal protein L6 [K02933]
  rplL (HLVA_18590): 50S ribosomal protein L7/L12 [K02935]
  rplI (HLVA_15330): 50S ribosomal protein L9 [K02939]
  rplJ (HLVA_18600): 50S ribosomal protein L10 [K02864]
  rplK (HLVA_18620): 50S ribosomal protein L11 [K02867]
  rplM (HLVA_13750): 50S ribosomal protein L13 [K02871]
  rplN (HLVA_01020): 50S ribosomal protein L14 [K02874]
  rplO (HLVA_01110): 50S ribosomal protein L15 [K02876]
  rplP (HLVA_00990): 50S ribosomal protein L16 [K02878]
  rplQ (HLVA_01200): 50S ribosomal protein L17 [K02879]
  rplR (HLVA_01080): 50S ribosomal protein L18 [K02881]
  rplS (HLVA_03140): 50S ribosomal protein L19 [K02884]
  rplT (HLVA_13860): 50S ribosomal protein L20 [K02887]
  rplU (HLVA_15930): 50S ribosomal protein L21 [K02888]
  rplV (HLVA_00970): 50S ribosomal protein L22 [K02890]
  rplW (HLVA_00940): 50S ribosomal protein L23 [K02892]
  rplX (HLVA_01030): 50S ribosomal protein L24 [K02895]
  rpmA (HLVA_15910): 50S ribosomal protein L27 [K02899]
  HLVA_04140: hypothetical protein [K02902]
  HLVA_01000: hypothetical protein [K02904]
  rpmD (HLVA_01100): 50S ribosomal protein L30 [K02907]
  rpmE2 (HLVA_13650): 50S ribosomal protein L31 [K02909]
  rpmF (HLVA_09450): 50S ribosomal protein L32 [K02911]
  rpmG (HLVA_18650): 50S ribosomal protein L33 [K02913]
  rpmH (HLVA_20690): 50S ribosomal protein L34 [K02914]
  rpmI (HLVA_13870): 50S ribosomal protein L35 [K02916]
